Organism: Channa argus. Proteins placed by automatic annotation (unreviewed entries).

Member: NAD(P)H oxidase (H2O2-forming) (EC 1.6.3.1). Genes: EXN66_Car004378 (A0A6G1PF98)
  NADPH + O2 + H(+) = H2O2 + NADP(+) [RHEA:11260]
  NADH + O2 + H(+) = H2O2 + NAD(+) [RHEA:11264]

Pathway: thyroid hormone biosynthesis (hormone biosynthesis) in Channa argus.
